Organism: Pseudodesulfovibrio hydrargyri. Proteins placed by automatic annotation (unreviewed entries).

Sub-pathway: iminoaspartate from L-aspartate (oxidase route)
Step 1 of 1: L-aspartate oxidase (EC 1.4.3.16). Genes: nadB (BerOc1_03633, A0A1J5N244)
  L-aspartate + O2 = iminosuccinate + H2O2 [RHEA:25876]

Sub-pathway: nicotinate D-ribonucleotide from quinolinate
Step 1 of 1: nicotinate-nucleotide diphosphorylase (carboxylating) (EC 2.4.2.19). Genes: nadC_2 (BerOc1_03635, A0A1J5MS90)
  nicotinate beta-D-ribonucleotide + CO2 + diphosphate = quinolinate + 5-phospho-alpha-D-ribose 1-diphosphate + 2 H(+) [RHEA:12733]

Sub-pathway: deamido-NAD(+) from nicotinate D-ribonucleotide
Step 1 of 1: nicotinate-nucleotide adenylyltransferase (EC 2.7.7.18). Genes: nadD (BerOc1_03046, A0A1J5MWZ7)
  nicotinate beta-D-ribonucleotide + ATP + H(+) = deamido-NAD(+) + diphosphate [RHEA:22860]

Sub-pathway: NAD(+) from deamido-NAD(+) (L-Gln route)
Step 1 of 1: NAD(+) synthase (glutamine-hydrolyzing) (EC 6.3.5.1). Genes: nadE_2 (BerOc1_02010, A0A1J5N5I0)
  deamido-NAD(+) + L-glutamine + ATP + H2O = L-glutamate + AMP + diphosphate + NAD(+) + H(+) [RHEA:24384]

Not placed at a step:
Other members. Genes: nadA (BerOc1_03634, A0A1J5NAV3)

Pathway: NAD(+) biosynthesis (cofactor biosynthesis) in Pseudodesulfovibrio hydrargyri.
